D-ribose degradation in Puccinia graminis f. sp. tritici CRL 75-36-700-3

Class: Carbohydrate metabolism. Proteins placed by automatic annotation (unreviewed entries).

Sub-pathway: D-ribose 5-phosphate from beta-D-ribopyranose
Step 2 of 2: ribokinase (EC 2.7.1.15). Genes: PGTG_14774 (E3KW94)
  D-ribose + ATP = D-ribose 5-phosphate + ADP + H(+) [RHEA:13697]
